One subsystem of AGORA2 Mycobacterium avium 104, a genome-scale metabolic model of Mycobacterium avium 104, version 2.01: 7 reactions and 11 genes.
Reactions are grouped by the subsystem they have in other AGORA2 strains.

1. Myo-inositol-1-phosphate isomerase, EC 5.5.1.4
   1D-myo-inositol 1-phosphate(2-) <-> D-Glucose 6-phosphate  (cytoplasm)
   Genes: MAV_RS00335
   MetaNetX MNXR69445

2. Myo-Inositol 1-Phosphatase, EC 3.1.3.25
   Water + 1D-myo-inositol 1-phosphate(2-) -> myo-inositol + hydrogenphosphate  (cytoplasm)
   Genes: MAV_RS21525 or MAV_RS17205
   Rhea 27673; KEGG R01185; MetaNetX MNXR101570

3. inositol 2 dehydrogenase, EC 1.1.1.18
   myo-inositol + Nicotinamide adenine dinucleotide -> 2-Inosose + proton + Nicotinamide adenine dinucleotide - reduced  (cytoplasm)
   Genes: MAV_RS12625 or MAV_RS09310
   MetaNetX MNXR3109

4. Myo-Inositol 3-Phosphatase, EC 3.1.3.25
   Water + 1D-myo-inositol 3-phosphate(2-) -> myo-inositol + hydrogenphosphate  (cytoplasm)
   Genes: MAV_RS17205 or MAV_RS21525
   Rhea 30742; KEGG R01187; MetaNetX MNXR101574

5. Myo-Inositol 4-Phosphatase, EC 3.1.3.25
   Water + 1D-myo-inositol 4-phosphate(2-) -> myo-inositol + hydrogenphosphate  (cytoplasm)
   Genes: MAV_RS17205 or MAV_RS21525
   Rhea 30738; KEGG R01186; MetaNetX MNXR101579

6. myo-Inositol-hexakisphosphate 6-phosphohydrolase
   Water + myo-inositol hexakisphosphate(12-) <-> myo-inositol 1,3,4,5,6-pentakisphosphate(10-) + hydrogenphosphate  (cytoplasm)
   Genes: MAV_RS22310 or WP_011725747.1 or MAV_RS02260 or MAV_RS08075 or MAV_RS18725

7. ATP:1-phosphatidyl-1D-myo-inositol-4-phosphate 5-phosphotransferase
   ATP + 1-phosphatidyl-1D-myo-inositol 4-phosphate(3-) <-> ADP + proton + phosphatidylinositol 4,5-bisphosphate  (cytoplasm)
   Genes: WP_003872632.1

Genes: MAV_RS12625, MAV_RS09310, MAV_RS00335, MAV_RS21525, MAV_RS17205, MAV_RS22310, WP_011725747.1, MAV_RS02260, MAV_RS08075, MAV_RS18725, WP_003872632.1

Subsystem: Inositol phosphate metabolism